Organism: Oriolus oriolus. Proteins placed by automatic annotation (unreviewed entries).

Sub-pathway: FAD from FMN
Step 1 of 1: FAD synthase (EC 2.7.7.2). Genes: Flad1 (ORIORI_R07719, A0A7L1PMC2)
  FMN + ATP + H(+) = FAD + diphosphate [RHEA:17237]

Pathway: FAD biosynthesis (cofactor biosynthesis) in Oriolus oriolus.
